EMBL GEMs Aliiroseovarius crassostreae CV919 312: NAD Metabolism
Organism: Aliiroseovarius crassostreae CV919 312
5 reactions and 4 genes.
The model file names no subsystems; reactions are grouped by the subsystem or pathway that their identifiers have in BiGG, VMH, KEGG or MetaCyc, so a group may be only a fragment of its pathway.

1. Nicotinate-mononucleotide adenylyltransferase, EC 6.3.5.1
   ATP + Deamino-NAD+ + L-Glutamine + H2O -> AMP + L-Glutamate + H+ + Nicotinamide adenine dinucleotide + Diphosphate  (cytosol)
   Genes: WP_055188398.1

2. Nicotinamide ribonucleotide phosphohydrolase, EC 3.1.3.5
   H2O + NMN -> Phosphate + N Ribosylnicotinamide C11H15N2O5  (cytosol)
   Genes: WP_055188526.1

3. Purine nucleoside phosphorylase, EC 2.4.2.1
   Phosphate + N Ribosylnicotinamide C11H15N2O5 <-> H+ + Nicotinamide + Alpha-D-Ribose 1-phosphate  (cytosol)
   Genes: WP_055190038.1 or deoD [WP_055190080_1]

4. Nucleotide phosphatase, EC 2.4.2.1
   H+ + Nicotinate + Alpha-D-Ribose 1-phosphate -> Phosphate + Nicotinate D-ribonucleoside  (cytosol)

5. Nicotinate D-ribonucleotide synthase (ATP), EC 2.7.1.173
   ATP + Nicotinate D-ribonucleoside -> ADP + H+ + Nicotinate D-ribonucleotide  (cytosol)
   Genes: WP_055188526.1

Genes: WP_055188398.1, WP_055188526.1, WP_055190038.1, deoD